cysteine biosynthesis I

Organism: Zea mays
Source: MaizeCyc Gramene table (computationally predicted pathway/genome database)

Reactions in order:
1. L-serine + acetyl-CoA => O-acetyl-L-serine + coenzyme A (EC 2.3.1.30; SERINE-O-ACETTRAN-RXN)
   enzyme: Serine acetyltransferase 3, encoded by GBWI-63824
   enzyme: Serine O-acetyltransferase, encoded by GBWI-82888, GBWI-56855, GBWI-82399, GBWI-68670
2. O-acetyl-L-serine + hydrogen sulfide => L-cysteine + acetate + H+ (EC 2.5.1.47; ACSERLY-RXN)
   enzyme: Cysteine synthase, encoded by GBWI-85147, GBWI-73880, GBWI-75966, GBWI-78880, GBWI-51592
   enzyme: Threonine synthase, encoded by GBWI-64826, GBWI-64828, GBWI-87215, GBWI-82949, GBWI-82950
   enzyme: cysteine synthase, encoded by GBWI-51580
   enzyme: L-3-cyanoalanine synthase, encoded by GBWI-79409
   enzyme: Tryptophan synthase, encoded by GBWI-52623
   enzyme: cysteine synthase (OASTL), encoded by GBWI-54336

Genes (19): GBWI-63824, GBWI-82888, GBWI-56855, GBWI-82399, GBWI-68670, GBWI-85147, GBWI-73880, GBWI-75966, GBWI-64826, GBWI-78880, GBWI-51592, GBWI-51580, GBWI-79409, GBWI-64828, GBWI-87215, GBWI-82949, GBWI-52623, GBWI-54336, GBWI-82950

Identifier: CYSTSYN-PWY
Pathway class: L-cysteine Biosynthesis
Linked pathways: L-cysteine -> L-methionine biosynthesis I; L-serine -> serine biosynthesis
Evidence in the reference record: experimental

Summary (from the reference record of this pathway):
Cysteine biosynthesis represents the final step of sulfate assimilatory reduction and the sole entry point of reduced sulfur into an organic form in plants. Serine provides the amino acid backbone for cysteine synthesis which proceeds via the acetyl-activated intermediate O-acetylserine. Cysteine is not only a protein constituent, but a substrate for methionine biosynthesis, and a precursor for the synthesis of essential molecules such as glutathione, thiamine, biotin and coenzyme A. Both enzymes and the whole pathway occur in plastids, cytosol, and mitochondria. There are possible cross-talk and compensation of cysteine biosynthesis among the three subcellular locations[PMID 17293560]. Regulation mechanisms (reviewed in[PMID 16386330]): SAT activity limits the rate of cysteine formation. The cytosolic SAT isoforms are feedback inhibited by cysteine. In addition, SAT activity is regulated via the cysteine synthase complex (CSC) which consists of a dimmer of homotrimer SAT and a homodimer OAS-TL. By forming the complex, SAT becomes active whereas OAS-TL becomes inactive. When sulfide is in limited supply and OAS accumulates, it triggers the dissociation of the CSC complex. Thus SAT becomes inactive and consequently the consumption of serine and acetyl-CoA stops. The Arabidopsis genome contains five SAT genes and nine OAS-TL genes. SAT1, 3 and 5 are the predominantly expressed isoforms. The high Km of SAT2 and 4 suggests these two isoforms not likely important for cysteine biosynthesis in vivo[PMID 15579666]. OAS-TL A1, B and C are the three most expressed OAS-TL genes and the activities of the three isoforms have been characterized[PMID 10940562].
